MapMan bin: Lipid metabolism > lipid droplet-associated activities > dehydrogenase (STEROLEOSIN/SLO/HSD)
Species: Capsicum annuum
Database: MapMan bin assignment (PLAZA 5.0)
Identifier: 5.9.4
Parent bin: Lipid metabolism > lipid droplet-associated activities

Genes assigned to this bin (4):
CAN.G208.3, CAN.G732.19, CAN.G1199.6, CAN.G732.20
